Solute transport > carrier-mediated transport > TOC superfamily > transport protein (NiCoT)
Micromonas commoda, MapMan bin assignment (PLAZA 5.0)

Identifier: 24.2.6.3
Parent bin: Solute transport > carrier-mediated transport > TOC superfamily

Genes assigned to this bin (2):
- MCO03G400
- MCO03G310
